Organism: Sporofaciens musculi. Proteins placed by automatic annotation (unreviewed entries).

Sub-pathway: uracil from uridine (phosphorylase route)
Step 1 of 1: uridine phosphorylase (EC 2.4.2.3); pyrimidine-nucleoside phosphorylase (EC 2.4.2.2). Genes: udp (GN277_21895, A0A7X3SL02)
  uridine + phosphate = alpha-D-ribose 1-phosphate + uracil [RHEA:24388]

Sub-pathway: UMP from uracil
Step 1 of 1: uracil phosphoribosyltransferase (EC 2.4.2.9). Genes: upp (GN277_12160, A0A7X3MGV8)
  UMP + diphosphate = 5-phospho-alpha-D-ribose 1-diphosphate + uracil [RHEA:13017]

Pathway: UMP biosynthesis via salvage pathway (pyrimidine metabolism) in Sporofaciens musculi.
